Pathway: Lysine degradation - Tetrahymena thermophila
KEGG pathway tet00310
Organism: Tetrahymena thermophila (Eukaryotes > Protists > Alveolates > Ciliates)
Genes are placed on KEGG's reference pathway by orthology. The organism may not use every step.
Class: Metabolism > Amino acid metabolism

[Lysine degradation, lysine => saccharopine => acetoacetyl-CoA (module M00032, partly present)]
1. L-Lysine => N6-(L-1,3-Dicarboxypropyl)-L-lysine. N6-(L-1,3-Dicarboxypropyl)-L-lysine + NADP+ + H2O <=> L-Lysine + 2-Oxoglutarate + NADPH + H+ (R00716, EC 1.5.1.8). Catalysed by alpha-aminoadipic semialdehyde synthase: TTHERM_00149450.
2. N6-(L-1,3-Dicarboxypropyl)-L-lysine <=> L-2-Aminoadipate 6-semialdehyde. N6-(L-1,3-Dicarboxypropyl)-L-lysine + NAD+ + H2O <=> L-Glutamate + L-2-Aminoadipate 6-semialdehyde + NADH + H+ (R02313, EC 1.5.1.9). Catalysed by alpha-aminoadipic semialdehyde synthase: TTHERM_00149450.
3. L-2-Aminoadipate 6-semialdehyde => L-2-Aminoadipate. L-2-Aminoadipate 6-semialdehyde + NAD+ + H2O <=> L-2-Aminoadipate + NADH + H+ (R03102, EC 1.2.1.31). Catalysed by aldehyde dehydrogenase family 7 member A1: TTHERM_00678220. Alternatively: L-2-Aminoadipate 6-semialdehyde + NADP+ + H2O <=> L-2-Aminoadipate + NADPH + H+ (R03103, EC 1.2.1.31). Catalysed by aldehyde dehydrogenase family 7 member A1: TTHERM_00678220.
4. L-2-Aminoadipate <=> 2-Oxoadipate. Reaction R01939. No gene is listed for this step.
5. 2-Oxoadipate + Enzyme N6-(lipoyl)lysine => [Dihydrolipoyllysine-residue succinyltransferase] S-glutaryldihydrolipoyllysine. 2-Oxoadipate + Enzyme N6-(lipoyl)lysine <=> [Dihydrolipoyllysine-residue succinyltransferase] S-glutaryldihydrolipoyllysine + CO2 (R01940, EC 1.2.4.-). Catalysed by 2-oxoadipate dehydrogenase E1 component: TTHERM_00954380. Alternatively: 2-Oxoadipate + Thiamin diphosphate <=> 4-Carboxy-1-hydroxybutyryl-ThPP + CO2 (R13166, EC 1.2.4.-). Catalysed by 2-oxoadipate dehydrogenase E1 component: TTHERM_00954380. Then: 4-Carboxy-1-hydroxybutyryl-ThPP + Enzyme N6-(lipoyl)lysine <=> [Dihydrolipoyllysine-residue succinyltransferase] S-glutaryldihydrolipoyllysine + Thiamin diphosphate (R13167, EC 1.2.4.-). Catalysed by 2-oxoadipate dehydrogenase E1 component: TTHERM_00954380.
6. [Dihydrolipoyllysine-residue succinyltransferase] S-glutaryldihydrolipoyllysine => Glutaryl-CoA. Glutaryl-CoA + Enzyme N6-(dihydrolipoyl)lysine <=> CoA + [Dihydrolipoyllysine-residue succinyltransferase] S-glutaryldihydrolipoyllysine (R02571, EC 2.3.1.61). Catalysed by 2-oxoglutarate dehydrogenase E2 component (dihydrolipoamide succinyltransferase): TTHERM_00105450.
* Alternative to steps 5-6: 2-Oxoadipate => Glutaryl-CoA. 2-Oxoadipate + CoA + NAD+ <=> Glutaryl-CoA + CO2 + NADH + H+ (R01933, EC 1.2.1.-). Catalysed by dihydrolipoyl dehydrogenase: TTHERM_00043870; 2-oxoglutarate dehydrogenase E2 component (dihydrolipoamide succinyltransferase): TTHERM_00105450; 2-oxoadipate dehydrogenase E1 component: TTHERM_00954380.
7. New starting compound: Enzyme N6-(dihydrolipoyl)lysine => Enzyme N6-(lipoyl)lysine. Enzyme N6-(dihydrolipoyl)lysine + NAD+ <=> Enzyme N6-(lipoyl)lysine + NADH + H+ (R07618, EC 1.8.1.4). Catalysed by dihydrolipoyl dehydrogenase: TTHERM_00043870.
8. From the product of step 6: Glutaryl-CoA => Crotonoyl-CoA. Glutaryl-CoA + Electron-transferring flavoprotein <=> Crotonoyl-CoA + Reduced electron-transferring flavoprotein + CO2 (R02488, EC 1.3.8.6). Catalysed by glutaryl-CoA dehydrogenase: TTHERM_00138150.
9. Crotonoyl-CoA => (S)-3-Hydroxybutanoyl-CoA. (S)-3-Hydroxybutanoyl-CoA <=> Crotonoyl-CoA + H2O (R03026, EC 4.2.1.17). Catalysed by enoyl-CoA hydratase: TTHERM_00055990.
10. (S)-3-Hydroxybutanoyl-CoA <=> Acetoacetyl-CoA. Reaction R01975. No gene is listed for this step.

[Further reactions]
* Acetoacetyl-CoA => Acetyl-CoA. 2 Acetyl-CoA <=> CoA + Acetoacetyl-CoA (R00238, EC 2.3.1.9). Catalysed by acetyl-CoA C-acetyltransferase: TTHERM_000091579, TTHERM_00277470, TTHERM_00926980.
* Protein lysine => Protein N6-methyl-L-lysine. Protein lysine + S-Adenosyl-L-methionine <=> Protein N6-methyl-L-lysine + S-Adenosyl-L-homocysteine (R03875, EC 2.1.1.354, 2.1.1.60). Catalysed by calmodulin-lysine N-methyltransferase: TTHERM_000310869; [histone H3]-lysine4 N-trimethyltransferase ATXR3: TTHERM_00239400, TTHERM_00486440.
* Protein N6-methyl-L-lysine => Protein N6,N6-dimethyl-L-lysine. S-Adenosyl-L-methionine + Protein N6-methyl-L-lysine <=> S-Adenosyl-L-homocysteine + Protein N6,N6-dimethyl-L-lysine (R04866, EC 2.1.1.354, 2.1.1.60). Catalysed by calmodulin-lysine N-methyltransferase: TTHERM_000310869; [histone H3]-lysine4 N-trimethyltransferase ATXR3: TTHERM_00239400, TTHERM_00486440.
* Protein N6,N6-dimethyl-L-lysine => Protein N6,N6,N6-trimethyl-L-lysine. S-Adenosyl-L-methionine + Protein N6,N6-dimethyl-L-lysine <=> S-Adenosyl-L-homocysteine + Protein N6,N6,N6-trimethyl-L-lysine (R04867, EC 2.1.1.354, 2.1.1.60). Catalysed by calmodulin-lysine N-methyltransferase: TTHERM_000310869; [histone H3]-lysine4 N-trimethyltransferase ATXR3: TTHERM_00239400, TTHERM_00486440.
* 4-Trimethylammoniobutanal => 4-Trimethylammoniobutanoate. 4-Trimethylammoniobutanal + NAD+ + H2O <=> 4-Trimethylammoniobutanoate + NADH + H+ (R03283, EC 1.2.1.3). Catalysed by aldehyde dehydrogenase (NAD+): TTHERM_00405530, TTHERM_00530250, TTHERM_00729250; aldehyde dehydrogenase family 7 member A1: TTHERM_00678220.
